Organism: Hymenobacter psychrophilus. Proteins placed by automatic annotation (unreviewed entries).

Member: anhydro-N-acetylmuramic acid kinase (EC 2.7.1.170). Genes: anmK (SAMN04488069_103118, A0A1H3EHB6)
  1,6-anhydro-N-acetyl-beta-muramate + ATP + H2O = N-acetyl-D-muramate 6-phosphate + ADP + H(+) [RHEA:24952]

Pathway: 1,6-anhydro-N-acetylmuramate degradation (amino-sugar metabolism) in Hymenobacter psychrophilus.
